Pentose phosphate pathway in Chitinophaga niastensis

Class: Carbohydrate degradation. Proteins placed by automatic annotation (unreviewed entries).

Sub-pathway: D-ribose 5-phosphate from D-ribulose 5-phosphate (non-oxidative stage)
Step 1 of 1: ribose-5-phosphate isomerase (EC 5.3.1.6). Genes: rpiA (CLV51_105255, A0A2P8HF73)
  aldehydo-D-ribose 5-phosphate = D-ribulose 5-phosphate [RHEA:14657]

Sub-pathway: D-ribulose 5-phosphate from D-glucose 6-phosphate (oxidative stage)
Step 1 of 3: glucose-6-phosphate dehydrogenase (NADP(+)) (EC 1.1.1.49); glucose-6-phosphate dehydrogenase [NAD(P)(+)] (EC 1.1.1.363). Genes: zwf (CLV51_103690, A0A2P8HKG4), zwf (CLV51_10266, A0A2P8HLY1)
  D-glucose 6-phosphate + NADP(+) = 6-phospho-D-glucono-1,5-lactone + NADPH + H(+) [RHEA:15841]
Step 2 of 3: 6-phosphogluconolactonase (EC 3.1.1.31). Genes: pgl (CLV51_10267, A0A2P8HLY0)
  6-phospho-D-glucono-1,5-lactone + H2O = 6-phospho-D-gluconate + H(+) [RHEA:12556]
Step 3 of 3: phosphogluconate dehydrogenase (NADP(+)-dependent, decarboxylating) (EC 1.1.1.44). Genes: CLV51_10265 (A0A2P8HLX7)
  6-phospho-D-gluconate + NADP(+) = D-ribulose 5-phosphate + CO2 + NADPH [RHEA:10116]
